Organism: Eucalyptus grandis
Source: PlantRegMap
Method: promoter scan with the factor's binding motif, no further support

Genes with the motif in their promoter (1418):
Eucgr.A00059, Eucgr.A00063, Eucgr.A00069, Eucgr.A00091, Eucgr.A00093, Eucgr.A00203, Eucgr.A00208, Eucgr.A00219, Eucgr.A00240, Eucgr.A00266, Eucgr.A00267, Eucgr.A00289, Eucgr.A00309, Eucgr.A00373, Eucgr.A00380, Eucgr.A00382, Eucgr.A00408, Eucgr.A00416, Eucgr.A00417, Eucgr.A00454, Eucgr.A00484, Eucgr.A00573, Eucgr.A00596, Eucgr.A00600, Eucgr.A00606,
Eucgr.A00622, Eucgr.A00638, Eucgr.A00655, Eucgr.A00706, Eucgr.A00726, Eucgr.A00728, Eucgr.A00826, Eucgr.A00843, Eucgr.A00897, Eucgr.A00943, Eucgr.A01047, Eucgr.A01083, Eucgr.A01196, Eucgr.A01202, Eucgr.A01218, Eucgr.A01286, Eucgr.A01301, Eucgr.A01368, Eucgr.A01369, Eucgr.A01375, Eucgr.A01397, Eucgr.A01417, Eucgr.A01426, Eucgr.A01456, Eucgr.A01466,
Eucgr.A01523, Eucgr.A01622, Eucgr.A01636, Eucgr.A01637, Eucgr.A01690, Eucgr.A01768, Eucgr.A01792, Eucgr.A01796, Eucgr.A01797, Eucgr.A01847, Eucgr.A01885, Eucgr.A01905, Eucgr.A01991, Eucgr.A02013, Eucgr.A02014, Eucgr.A02043, Eucgr.A02049, Eucgr.A02072, Eucgr.A02086, Eucgr.A02091, Eucgr.A02112, Eucgr.A02162, Eucgr.A02170, Eucgr.A02172, Eucgr.A02182,
Eucgr.A02184, Eucgr.A02236, Eucgr.A02337, Eucgr.A02381, Eucgr.A02403, Eucgr.A02405, Eucgr.A02419, Eucgr.A02604, Eucgr.A02608, Eucgr.A02668, Eucgr.A02670, Eucgr.A02671, Eucgr.A02684, Eucgr.A02745, Eucgr.A02746, Eucgr.A02757, Eucgr.A02759, Eucgr.A02836, Eucgr.A02868, Eucgr.A02894, Eucgr.A02961, Eucgr.B00002, Eucgr.B00062, Eucgr.B00111, Eucgr.B00145,
Eucgr.B00161, Eucgr.B00218, Eucgr.B00258, Eucgr.B00299, Eucgr.B00336, Eucgr.B00338, Eucgr.B00350, Eucgr.B00355, Eucgr.B00370, Eucgr.B00390, Eucgr.B00414, Eucgr.B00432, Eucgr.B00439, Eucgr.B00501, Eucgr.B00526, Eucgr.B00568, Eucgr.B00599, Eucgr.B00614, Eucgr.B00678, Eucgr.B00731, Eucgr.B00851, Eucgr.B00852, Eucgr.B00873, Eucgr.B00992, Eucgr.B00997,
Eucgr.B01024, Eucgr.B01047, Eucgr.B01100, Eucgr.B01112, Eucgr.B01186, Eucgr.B01223, Eucgr.B01241, Eucgr.B01266, Eucgr.B01270, Eucgr.B01297, Eucgr.B01311, Eucgr.B01312, Eucgr.B01382, Eucgr.B01397, Eucgr.B01405, Eucgr.B01412, Eucgr.B01459, Eucgr.B01528, Eucgr.B01543, Eucgr.B01592, Eucgr.B01614, Eucgr.B01624, Eucgr.B01642, Eucgr.B01663, Eucgr.B01665,
Eucgr.B01771, Eucgr.B01795, Eucgr.B01830, Eucgr.B01845, Eucgr.B01870, Eucgr.B01894, Eucgr.B02001, Eucgr.B02194, Eucgr.B02251, Eucgr.B02261, Eucgr.B02273, Eucgr.B02292, Eucgr.B02301, Eucgr.B02350, Eucgr.B02378, Eucgr.B02380, Eucgr.B02468, Eucgr.B02469, Eucgr.B02495, Eucgr.B02500, Eucgr.B02594, Eucgr.B02596, Eucgr.B02622, Eucgr.B02649, Eucgr.B02674,
Eucgr.B02676, Eucgr.B02694, Eucgr.B02701, Eucgr.B02730, Eucgr.B02742, Eucgr.B02749, Eucgr.B02778, Eucgr.B02780, Eucgr.B02807, Eucgr.B02881, Eucgr.B02891, Eucgr.B02912, Eucgr.B03016, Eucgr.B03053, Eucgr.B03061, Eucgr.B03113, Eucgr.B03222, Eucgr.B03246, Eucgr.B03277, Eucgr.B03282, Eucgr.B03284, Eucgr.B03295, Eucgr.B03343, Eucgr.B03366, Eucgr.B03368,
Eucgr.B03370, Eucgr.B03386, Eucgr.B03395, Eucgr.B03435, Eucgr.B03483, Eucgr.B03493, Eucgr.B03501, Eucgr.B03506, Eucgr.B03547, Eucgr.B03552, Eucgr.B03561, Eucgr.B03620, Eucgr.B03669, Eucgr.B03677, Eucgr.B03678, Eucgr.B03726, Eucgr.B03919, Eucgr.B03942, Eucgr.B03952, Eucgr.B03965, Eucgr.B03969, Eucgr.B03983, Eucgr.B04001, Eucgr.B04002, Eucgr.C00062,
Eucgr.C00070, Eucgr.C00079, Eucgr.C00104, Eucgr.C00113, Eucgr.C00136, Eucgr.C00146, Eucgr.C00167, Eucgr.C00185, Eucgr.C00212, Eucgr.C00244, Eucgr.C00266, Eucgr.C00339, Eucgr.C00375, Eucgr.C00376, Eucgr.C00377, Eucgr.C00436, Eucgr.C00461, Eucgr.C00527, Eucgr.C00550, Eucgr.C00551, Eucgr.C00552, Eucgr.C00595, Eucgr.C00596, Eucgr.C00603, Eucgr.C00634,
Eucgr.C00693, Eucgr.C00694, Eucgr.C00697, Eucgr.C00757, Eucgr.C00819, Eucgr.C00851, Eucgr.C00866, Eucgr.C00892, Eucgr.C00897, Eucgr.C00902, Eucgr.C00926, Eucgr.C00956, Eucgr.C00996, Eucgr.C01009, Eucgr.C01011, Eucgr.C01014, Eucgr.C01065, Eucgr.C01073, Eucgr.C01078, Eucgr.C01079, Eucgr.C01082, Eucgr.C01085, Eucgr.C01086, Eucgr.C01096, Eucgr.C01102,
Eucgr.C01105, Eucgr.C01117, Eucgr.C01125, Eucgr.C01132, Eucgr.C01158, Eucgr.C01176, Eucgr.C01286, Eucgr.C01309, Eucgr.C01371, Eucgr.C01399, Eucgr.C01420, Eucgr.C01516, Eucgr.C01526, Eucgr.C01529, Eucgr.C01571, Eucgr.C01574, Eucgr.C01586, Eucgr.C01589, Eucgr.C01651, Eucgr.C01663, Eucgr.C01687, Eucgr.C01726, Eucgr.C01744, Eucgr.C01780, Eucgr.C01782,
Eucgr.C01801, Eucgr.C01814, Eucgr.C01815, Eucgr.C01915, Eucgr.C01918, Eucgr.C01920, Eucgr.C01946, Eucgr.C01970, Eucgr.C01972, Eucgr.C01974, Eucgr.C02137, Eucgr.C02142, Eucgr.C02176, Eucgr.C02182, Eucgr.C02191, Eucgr.C02202, Eucgr.C02215, Eucgr.C02276, Eucgr.C02311, Eucgr.C02329, Eucgr.C02437, Eucgr.C02462, Eucgr.C02496, Eucgr.C02540, Eucgr.C02572,
Eucgr.C02613, Eucgr.C02644, Eucgr.C02658, Eucgr.C02684, Eucgr.C02706, Eucgr.C02762, Eucgr.C02797, Eucgr.C02832, Eucgr.C02875, Eucgr.C02890, Eucgr.C02894, Eucgr.C02899, Eucgr.C02908, Eucgr.C02948, Eucgr.C02949, Eucgr.C02958, Eucgr.C02964, Eucgr.C02967, Eucgr.C02999, Eucgr.C03035, Eucgr.C03073, Eucgr.C03078, Eucgr.C03162, Eucgr.C03177, Eucgr.C03265,
Eucgr.C03330, Eucgr.C03332, Eucgr.C03340, Eucgr.C03348, Eucgr.C03469, Eucgr.C03473, Eucgr.C03501, Eucgr.C03525, Eucgr.C03559, Eucgr.C03644, Eucgr.C03663, Eucgr.C03758, Eucgr.C03795, Eucgr.C03799, Eucgr.C03842, Eucgr.C03859, Eucgr.C03861, Eucgr.C03874, Eucgr.C03887, Eucgr.C03971, Eucgr.C04002, Eucgr.C04034, Eucgr.C04036, Eucgr.C04062, Eucgr.C04109,
Eucgr.C04161, Eucgr.C04178, Eucgr.C04218, Eucgr.C04226, Eucgr.C04286, Eucgr.C04382, Eucgr.C04411, Eucgr.D00077, Eucgr.D00161, Eucgr.D00244, Eucgr.D00249, Eucgr.D00250, Eucgr.D00269, Eucgr.D00278, Eucgr.D00292, Eucgr.D00300, Eucgr.D00306, Eucgr.D00311, Eucgr.D00316, Eucgr.D00352, Eucgr.D00491, Eucgr.D00628, Eucgr.D00636, Eucgr.D00685, Eucgr.D00696,
Eucgr.D00717, Eucgr.D00728, Eucgr.D00765, Eucgr.D00766, Eucgr.D00784, Eucgr.D00809, Eucgr.D00815, Eucgr.D00899, Eucgr.D00966, Eucgr.D00974, Eucgr.D00981, Eucgr.D01014, Eucgr.D01031, Eucgr.D01073, Eucgr.D01080, Eucgr.D01168, Eucgr.D01172, Eucgr.D01203, Eucgr.D01206, Eucgr.D01344, Eucgr.D01354, Eucgr.D01355, Eucgr.D01356, Eucgr.D01373, Eucgr.D01390,
Eucgr.D01422, Eucgr.D01444, Eucgr.D01493, Eucgr.D01499, Eucgr.D01569, Eucgr.D01615, Eucgr.D01665, Eucgr.D01680, Eucgr.D01691, Eucgr.D01714, Eucgr.D01759, Eucgr.D01772, Eucgr.D01776, Eucgr.D01788, Eucgr.D01810, Eucgr.D01871, Eucgr.D01929, Eucgr.D01934, Eucgr.D01939, Eucgr.D01944, Eucgr.D01980, Eucgr.D01982, Eucgr.D02008, Eucgr.D02017, Eucgr.D02027,
Eucgr.D02044, Eucgr.D02056, Eucgr.D02118, Eucgr.D02124, Eucgr.D02141, Eucgr.D02148, Eucgr.D02156, Eucgr.D02166, Eucgr.D02302, Eucgr.D02320, Eucgr.D02323, Eucgr.D02339, Eucgr.D02344, Eucgr.D02446, Eucgr.D02473, Eucgr.D02522, Eucgr.D02638, Eucgr.D02658, Eucgr.E00006, Eucgr.E00041, Eucgr.E00042, Eucgr.E00043, Eucgr.E00081, Eucgr.E00113, Eucgr.E00142,
Eucgr.E00147, Eucgr.E00206, Eucgr.E00212, Eucgr.E00236, Eucgr.E00253, Eucgr.E00282, Eucgr.E00287, Eucgr.E00303, Eucgr.E00326, Eucgr.E00339, Eucgr.E00356, Eucgr.E00364, Eucgr.E00490, Eucgr.E00504, Eucgr.E00516, Eucgr.E00525, Eucgr.E00545, Eucgr.E00568, Eucgr.E00595, Eucgr.E00646, Eucgr.E00702, Eucgr.E00706, Eucgr.E00716, Eucgr.E00812, Eucgr.E00847,
Eucgr.E00990, Eucgr.E01006, Eucgr.E01015, Eucgr.E01024, Eucgr.E01038, Eucgr.E01055, Eucgr.E01084, Eucgr.E01086, Eucgr.E01089, Eucgr.E01144, Eucgr.E01202, Eucgr.E01241, Eucgr.E01333, Eucgr.E01449, Eucgr.E01491, Eucgr.E01506, Eucgr.E01546, Eucgr.E01623, Eucgr.E01654, Eucgr.E01669, Eucgr.E01706, Eucgr.E01715, Eucgr.E01722, Eucgr.E01743, Eucgr.E01880,
Eucgr.E01915, Eucgr.E01943, Eucgr.E02022, Eucgr.E02109, Eucgr.E02334, Eucgr.E02361, Eucgr.E02392, Eucgr.E02431, Eucgr.E02484, Eucgr.E02486, Eucgr.E02549, Eucgr.E02601, Eucgr.E02711, Eucgr.E02765, Eucgr.E02814, Eucgr.E03194, Eucgr.E03231, Eucgr.E03248, Eucgr.E03298, Eucgr.E03362, Eucgr.E03447, Eucgr.E03604, Eucgr.E03610, Eucgr.E03613, Eucgr.E03687,
Eucgr.E03693, Eucgr.E03813, Eucgr.E03860, Eucgr.E03882, Eucgr.E03919, Eucgr.E03924, Eucgr.E03991, Eucgr.E04076, Eucgr.E04101, Eucgr.E04164, Eucgr.E04178, Eucgr.E04182, Eucgr.E04197, Eucgr.E04234, Eucgr.E04240, Eucgr.E04324, Eucgr.F00122, Eucgr.F00186, Eucgr.F00240, Eucgr.F00294, Eucgr.F00306, Eucgr.F00352, Eucgr.F00379, Eucgr.F00390, Eucgr.F00420,
Eucgr.F00431, Eucgr.F00463, Eucgr.F00501, Eucgr.F00507, Eucgr.F00738, Eucgr.F00741, Eucgr.F00783, Eucgr.F00892, Eucgr.F00968, Eucgr.F00997, Eucgr.F01079, Eucgr.F01103, Eucgr.F01119, Eucgr.F01128, Eucgr.F01153, Eucgr.F01159, Eucgr.F01196, Eucgr.F01208, Eucgr.F01209, Eucgr.F01212, Eucgr.F01243, Eucgr.F01259, Eucgr.F01377, Eucgr.F01382, Eucgr.F01414,
Eucgr.F01427, Eucgr.F01460, Eucgr.F01497, Eucgr.F01498, Eucgr.F01521, Eucgr.F01535, Eucgr.F01549, Eucgr.F01615, Eucgr.F01711, Eucgr.F01734, Eucgr.F01788, Eucgr.F01825, Eucgr.F01863, Eucgr.F01867, Eucgr.F01895, Eucgr.F01952, Eucgr.F01971, Eucgr.F01972, Eucgr.F01979, Eucgr.F02023, Eucgr.F02037, Eucgr.F02054, Eucgr.F02111, Eucgr.F02177, Eucgr.F02208,
Eucgr.F02210, Eucgr.F02224, Eucgr.F02243, Eucgr.F02245, Eucgr.F02338, Eucgr.F02386, Eucgr.F02402, Eucgr.F02410, Eucgr.F02421, Eucgr.F02442, Eucgr.F02464, Eucgr.F02472, Eucgr.F02475, Eucgr.F02478, Eucgr.F02492, Eucgr.F02496, Eucgr.F02505, Eucgr.F02534, Eucgr.F02535, Eucgr.F02554, Eucgr.F02588, Eucgr.F02618, Eucgr.F02633, Eucgr.F02634, Eucgr.F02691,
Eucgr.F02736, Eucgr.F02756, Eucgr.F02773, Eucgr.F02791, Eucgr.F02799, Eucgr.F02820, Eucgr.F02832, Eucgr.F02875, Eucgr.F02946, Eucgr.F03069, Eucgr.F03075, Eucgr.F03086, Eucgr.F03095, Eucgr.F03098, Eucgr.F03107, Eucgr.F03122, Eucgr.F03124, Eucgr.F03177, Eucgr.F03187, Eucgr.F03206, Eucgr.F03221, Eucgr.F03223, Eucgr.F03235, Eucgr.F03261, Eucgr.F03295,
Eucgr.F03315, Eucgr.F03370, Eucgr.F03381, Eucgr.F03388, Eucgr.F03438, Eucgr.F03460, Eucgr.F03604, Eucgr.F03619, Eucgr.F03674, Eucgr.F03686, Eucgr.F03700, Eucgr.F03748, Eucgr.F03801, Eucgr.F03808, Eucgr.F03811, Eucgr.F03816, Eucgr.F03840, Eucgr.F03923, Eucgr.F03933, Eucgr.F03949, Eucgr.F03972, Eucgr.F03982, Eucgr.F04011, Eucgr.F04015, Eucgr.F04024,
Eucgr.F04067, Eucgr.F04087, Eucgr.F04091, Eucgr.F04127, Eucgr.F04166, Eucgr.F04177, Eucgr.F04180, Eucgr.F04229, Eucgr.F04258, Eucgr.F04300, Eucgr.F04315, Eucgr.F04351, Eucgr.F04480, Eucgr.F04486, Eucgr.G00006, Eucgr.G00034, Eucgr.G00060, Eucgr.G00164, Eucgr.G00177, Eucgr.G00210, Eucgr.G00259, Eucgr.G00299, Eucgr.G00309, Eucgr.G00317, Eucgr.G00320,
Eucgr.G00339, Eucgr.G00349, Eucgr.G00371, Eucgr.G00398, Eucgr.G00420, Eucgr.G00442, Eucgr.G00451, Eucgr.G00488, Eucgr.G00492, Eucgr.G00501, Eucgr.G00506, Eucgr.G00556, Eucgr.G00580, Eucgr.G00608, Eucgr.G00612, Eucgr.G00613, Eucgr.G00673, Eucgr.G00697, Eucgr.G00716, Eucgr.G00780, Eucgr.G00806, Eucgr.G00990, Eucgr.G01043, Eucgr.G01086, Eucgr.G01189,
Eucgr.G01247, Eucgr.G01261, Eucgr.G01276, Eucgr.G01349, Eucgr.G01351, Eucgr.G01378, Eucgr.G01405, Eucgr.G01436, Eucgr.G01496, Eucgr.G01526, Eucgr.G01532, Eucgr.G01536, Eucgr.G01575, Eucgr.G01578, Eucgr.G01659, Eucgr.G01703, Eucgr.G01734, Eucgr.G01735, Eucgr.G01750, Eucgr.G01760, Eucgr.G01779, Eucgr.G01820, Eucgr.G01857, Eucgr.G01863, Eucgr.G01885,
Eucgr.G01917, Eucgr.G01919, Eucgr.G01920, Eucgr.G01923, Eucgr.G01939, Eucgr.G01981, Eucgr.G01987, Eucgr.G02007, Eucgr.G02039, Eucgr.G02040, Eucgr.G02045, Eucgr.G02068, Eucgr.G02113, Eucgr.G02178, Eucgr.G02192, Eucgr.G02206, Eucgr.G02293, Eucgr.G02295, Eucgr.G02333, Eucgr.G02359, Eucgr.G02399, Eucgr.G02416, Eucgr.G02426, Eucgr.G02436, Eucgr.G02451,
Eucgr.G02459, Eucgr.G02502, Eucgr.G02503, Eucgr.G02543, Eucgr.G02556, Eucgr.G02563, Eucgr.G02584, Eucgr.G02585, Eucgr.G02608, Eucgr.G02611, Eucgr.G02627, Eucgr.G02634, Eucgr.G02648, Eucgr.G02661, Eucgr.G02667, Eucgr.G02677, Eucgr.G02715, Eucgr.G02795, Eucgr.G02811, Eucgr.G02824, Eucgr.G02840, Eucgr.G02842, Eucgr.G02874, Eucgr.G02902, Eucgr.G02910,
Eucgr.G02951, Eucgr.G03008, Eucgr.G03029, Eucgr.G03030, Eucgr.G03069, Eucgr.G03135, Eucgr.G03143, Eucgr.G03201, Eucgr.G03215, Eucgr.G03234, Eucgr.G03254, Eucgr.G03257, Eucgr.G03270, Eucgr.G03277, Eucgr.G03284, Eucgr.G03291, Eucgr.G03320, Eucgr.G03334, Eucgr.G03343, Eucgr.G03370, Eucgr.H00005, Eucgr.H00075, Eucgr.H00103, Eucgr.H00116, Eucgr.H00122,
Eucgr.H00146, Eucgr.H00186, Eucgr.H00187, Eucgr.H00212, Eucgr.H00214, Eucgr.H00223, Eucgr.H00231, Eucgr.H00263, Eucgr.H00286, Eucgr.H00292, Eucgr.H00301, Eucgr.H00302, Eucgr.H00372, Eucgr.H00374, Eucgr.H00376, Eucgr.H00379, Eucgr.H00381, Eucgr.H00408, Eucgr.H00419, Eucgr.H00420, Eucgr.H00433, Eucgr.H00494, Eucgr.H00497, Eucgr.H00538, Eucgr.H00657,
Eucgr.H00671, Eucgr.H00725, Eucgr.H00732, Eucgr.H00778, Eucgr.H00804, Eucgr.H00889, Eucgr.H00890, Eucgr.H00935, Eucgr.H00975, Eucgr.H01023, Eucgr.H01048, Eucgr.H01071, Eucgr.H01088, Eucgr.H01112, Eucgr.H01142, Eucgr.H01179, Eucgr.H01210, Eucgr.H01268, Eucgr.H01278, Eucgr.H01345, Eucgr.H01347, Eucgr.H01368, Eucgr.H01461, Eucgr.H01492, Eucgr.H01596,
Eucgr.H01601, Eucgr.H01603, Eucgr.H01685, Eucgr.H01691, Eucgr.H01736, Eucgr.H01754, Eucgr.H01862, Eucgr.H01934, Eucgr.H01977, Eucgr.H01980, Eucgr.H02006, Eucgr.H02071, Eucgr.H02107, Eucgr.H02117, Eucgr.H02126, Eucgr.H02173, Eucgr.H02265, Eucgr.H02269, Eucgr.H02296, Eucgr.H02348, Eucgr.H02373, Eucgr.H02400, Eucgr.H02415, Eucgr.H02521, Eucgr.H02522,
Eucgr.H02552, Eucgr.H02555, Eucgr.H02589, Eucgr.H02590, Eucgr.H02605, Eucgr.H02638, Eucgr.H02678, Eucgr.H02694, Eucgr.H02721, Eucgr.H02727, Eucgr.H02782, Eucgr.H02794, Eucgr.H02803, Eucgr.H02806, Eucgr.H02887, Eucgr.H02916, Eucgr.H03021, Eucgr.H03030, Eucgr.H03034, Eucgr.H03135, Eucgr.H03138, Eucgr.H03150, Eucgr.H03154, Eucgr.H03171, Eucgr.H03207,
Eucgr.H03222, Eucgr.H03269, Eucgr.H03283, Eucgr.H03302, Eucgr.H03336, Eucgr.H03341, Eucgr.H03347, Eucgr.H03417, Eucgr.H03458, Eucgr.H03464, Eucgr.H03475, Eucgr.H03526, Eucgr.H03531, Eucgr.H03541, Eucgr.H03542, Eucgr.H03546, Eucgr.H03570, Eucgr.H03690, Eucgr.H03725, Eucgr.H03747, Eucgr.H03797, Eucgr.H03838, Eucgr.H03844, Eucgr.H03855, Eucgr.H03908,
Eucgr.H03917, Eucgr.H03919, Eucgr.H03924, Eucgr.H03926, Eucgr.H03947, Eucgr.H03981, Eucgr.H04033, Eucgr.H04037, Eucgr.H04069, Eucgr.H04071, Eucgr.H04072, Eucgr.H04073, Eucgr.H04099, Eucgr.H04100, Eucgr.H04102, Eucgr.H04105, Eucgr.H04113, Eucgr.H04132, Eucgr.H04168, Eucgr.H04188, Eucgr.H04216, Eucgr.H04226, Eucgr.H04258, Eucgr.H04269, Eucgr.H04271,
Eucgr.H04325, Eucgr.H04346, Eucgr.H04361, Eucgr.H04385, Eucgr.H04389, Eucgr.H04421, Eucgr.H04443, Eucgr.H04450, Eucgr.H04451, Eucgr.H04473, Eucgr.H04503, Eucgr.H04516, Eucgr.H04559, Eucgr.H04601, Eucgr.H04623, Eucgr.H04629, Eucgr.H04683, Eucgr.H04692, Eucgr.H04705, Eucgr.H04722, Eucgr.H04731, Eucgr.H04734, Eucgr.H04747, Eucgr.H04800, Eucgr.H04828,
Eucgr.H04834, Eucgr.H04844, Eucgr.H04846, Eucgr.H04847, Eucgr.H04854, Eucgr.H04856, Eucgr.H04862, Eucgr.H04923, Eucgr.H04946, Eucgr.H04969, Eucgr.H04975, Eucgr.H04981, Eucgr.H04984, Eucgr.H05069, Eucgr.H05106, Eucgr.H05108, Eucgr.H05113, Eucgr.H05147, Eucgr.I00002, Eucgr.I00068, Eucgr.I00086, Eucgr.I00088, Eucgr.I00108, Eucgr.I00119, Eucgr.I00172,
Eucgr.I00192, Eucgr.I00193, Eucgr.I00211, Eucgr.I00257, Eucgr.I00284, Eucgr.I00321, Eucgr.I00360, Eucgr.I00395, Eucgr.I00410, Eucgr.I00444, Eucgr.I00481, Eucgr.I00520, Eucgr.I00535, Eucgr.I00549, Eucgr.I00614, Eucgr.I00692, Eucgr.I00698, Eucgr.I00722, Eucgr.I00765, Eucgr.I00818, Eucgr.I00924, Eucgr.I00985, Eucgr.I01042, Eucgr.I01103, Eucgr.I01211,
Eucgr.I01213, Eucgr.I01228, Eucgr.I01237, Eucgr.I01241, Eucgr.I01247, Eucgr.I01263, Eucgr.I01312, Eucgr.I01370, Eucgr.I01388, Eucgr.I01422, Eucgr.I01426, Eucgr.I01429, Eucgr.I01431, Eucgr.I01447, Eucgr.I01507, Eucgr.I01548, Eucgr.I01588, Eucgr.I01602, Eucgr.I01617, Eucgr.I01627, Eucgr.I01694, Eucgr.I01754, Eucgr.I01845, Eucgr.I01846, Eucgr.I01849,
Eucgr.I01864, Eucgr.I01871, Eucgr.I01991, Eucgr.I02026, Eucgr.I02040, Eucgr.I02074, Eucgr.I02079, Eucgr.I02080, Eucgr.I02128, Eucgr.I02144, Eucgr.I02155, Eucgr.I02169, Eucgr.I02251, Eucgr.I02255, Eucgr.I02262, Eucgr.I02291, Eucgr.I02322, Eucgr.I02330, Eucgr.I02367, Eucgr.I02407, Eucgr.I02414, Eucgr.I02439, Eucgr.I02445, Eucgr.I02460, Eucgr.I02482,
Eucgr.I02515, Eucgr.I02552, Eucgr.I02654, Eucgr.I02716, Eucgr.I02768, Eucgr.I02788, Eucgr.I02799, Eucgr.I02803, Eucgr.J00005, Eucgr.J00011, Eucgr.J00036, Eucgr.J00038, Eucgr.J00043, Eucgr.J00077, Eucgr.J00096, Eucgr.J00116, Eucgr.J00172, Eucgr.J00205, Eucgr.J00294, Eucgr.J00344, Eucgr.J00369, Eucgr.J00399, Eucgr.J00466, Eucgr.J00490, Eucgr.J00505,
Eucgr.J00508, Eucgr.J00517, Eucgr.J00519, Eucgr.J00520, Eucgr.J00546, Eucgr.J00558, Eucgr.J00563, Eucgr.J00592, Eucgr.J00703, Eucgr.J00732, Eucgr.J00737, Eucgr.J00738, Eucgr.J00755, Eucgr.J00797, Eucgr.J00840, Eucgr.J00854, Eucgr.J00888, Eucgr.J00889, Eucgr.J00890, Eucgr.J00891, Eucgr.J00900, Eucgr.J00928, Eucgr.J00993, Eucgr.J01002, Eucgr.J01009,
Eucgr.J01017, Eucgr.J01029, Eucgr.J01056, Eucgr.J01079, Eucgr.J01082, Eucgr.J01164, Eucgr.J01170, Eucgr.J01234, Eucgr.J01241, Eucgr.J01244, Eucgr.J01329, Eucgr.J01338, Eucgr.J01401, Eucgr.J01467, Eucgr.J01507, Eucgr.J01516, Eucgr.J01532, Eucgr.J01569, Eucgr.J01662, Eucgr.J01752, Eucgr.J01891, Eucgr.J01906, Eucgr.J01956, Eucgr.J01995, Eucgr.J02071,
Eucgr.J02078, Eucgr.J02090, Eucgr.J02110, Eucgr.J02153, Eucgr.J02179, Eucgr.J02187, Eucgr.J02229, Eucgr.J02286, Eucgr.J02322, Eucgr.J02333, Eucgr.J02348, Eucgr.J02349, Eucgr.J02401, Eucgr.J02441, Eucgr.J02447, Eucgr.J02453, Eucgr.J02480, Eucgr.J02490, Eucgr.J02545, Eucgr.J02563, Eucgr.J02571, Eucgr.J02578, Eucgr.J02586, Eucgr.J02604, Eucgr.J02611,
Eucgr.J02615, Eucgr.J02675, Eucgr.J02744, Eucgr.J02866, Eucgr.J02870, Eucgr.J02874, Eucgr.J02884, Eucgr.J02892, Eucgr.J02897, Eucgr.J02923, Eucgr.J02926, Eucgr.J02935, Eucgr.J02938, Eucgr.J02945, Eucgr.J02947, Eucgr.J02963, Eucgr.J02965, Eucgr.J02973, Eucgr.J02974, Eucgr.J02981, Eucgr.J03008, Eucgr.J03035, Eucgr.J03039, Eucgr.J03055, Eucgr.J03056,
Eucgr.J03109, Eucgr.J03170, Eucgr.J03171, Eucgr.J03198, Eucgr.K00037, Eucgr.K00047, Eucgr.K00055, Eucgr.K00093, Eucgr.K00128, Eucgr.K00135, Eucgr.K00169, Eucgr.K00171, Eucgr.K00183, Eucgr.K00204, Eucgr.K00223, Eucgr.K00250, Eucgr.K00281, Eucgr.K00332, Eucgr.K00373, Eucgr.K00381, Eucgr.K00387, Eucgr.K00423, Eucgr.K00454, Eucgr.K00506, Eucgr.K00517,
Eucgr.K00545, Eucgr.K00553, Eucgr.K00558, Eucgr.K00588, Eucgr.K00601, Eucgr.K00716, Eucgr.K00768, Eucgr.K00798, Eucgr.K00903, Eucgr.K00947, Eucgr.K00973, Eucgr.K00980, Eucgr.K00985, Eucgr.K00987, Eucgr.K01008, Eucgr.K01027, Eucgr.K01032, Eucgr.K01048, Eucgr.K01128, Eucgr.K01259, Eucgr.K01284, Eucgr.K01295, Eucgr.K01321, Eucgr.K01348, Eucgr.K01389,
Eucgr.K01447, Eucgr.K01544, Eucgr.K01584, Eucgr.K01595, Eucgr.K01620, Eucgr.K01626, Eucgr.K01649, Eucgr.K01688, Eucgr.K01766, Eucgr.K01813, Eucgr.K01860, Eucgr.K01869, Eucgr.K01873, Eucgr.K01906, Eucgr.K01910, Eucgr.K01927, Eucgr.K01951, Eucgr.K02031, Eucgr.K02032, Eucgr.K02054, Eucgr.K02058, Eucgr.K02071, Eucgr.K02077, Eucgr.K02082, Eucgr.K02097,
Eucgr.K02132, Eucgr.K02135, Eucgr.K02161, Eucgr.K02243, Eucgr.K02261, Eucgr.K02276, Eucgr.K02314, Eucgr.K02318, Eucgr.K02423, Eucgr.K02424, Eucgr.K02463, Eucgr.K02466, Eucgr.K02476, Eucgr.K02495, Eucgr.K02505, Eucgr.K02507, Eucgr.K02518, Eucgr.K02584, Eucgr.K02599, Eucgr.K02754, Eucgr.K02801, Eucgr.K02847, Eucgr.K02867, Eucgr.K02918, Eucgr.K03050,
Eucgr.K03186, Eucgr.K03191, Eucgr.K03207, Eucgr.K03208, Eucgr.K03248, Eucgr.K03306, Eucgr.K03337, Eucgr.K03345, Eucgr.K03374, Eucgr.K03428, Eucgr.K03458, Eucgr.K03497, Eucgr.K03591, Eucgr.K03608, Eucgr.L00029, Eucgr.L00123, Eucgr.L00134, Eucgr.L00229, Eucgr.L00417, Eucgr.L00616, Eucgr.L00625, Eucgr.L00626, Eucgr.L00644, Eucgr.L00697, Eucgr.L00747,
Eucgr.L00836, Eucgr.L00919, Eucgr.L00951, Eucgr.L01119, Eucgr.L01300, Eucgr.L01427, Eucgr.L01511, Eucgr.L01515, Eucgr.L01575, Eucgr.L01587, Eucgr.L01641, Eucgr.L01654, Eucgr.L01756, Eucgr.L01821, Eucgr.L01881, Eucgr.L01976, Eucgr.L01977, Eucgr.L01982, Eucgr.L02054, Eucgr.L02086, Eucgr.L02103, Eucgr.L02105, Eucgr.L02242, Eucgr.L02360, Eucgr.L02369,
Eucgr.L02381, Eucgr.L02484, Eucgr.L02593, Eucgr.L02697, Eucgr.L02802, Eucgr.L02829, Eucgr.L02985, Eucgr.L03086, Eucgr.L03092, Eucgr.L03115, Eucgr.L03237, Eucgr.L03281, Eucgr.L03288, Eucgr.L03436, Eucgr.L03519, Eucgr.L03599, Eucgr.L03640, Eucgr.L03689

Regulon: Eucgr.E01330 targets
